Organism: Gymnorhina tibicen. Proteins placed by automatic annotation (unreviewed entries).

Member: protein xylosyltransferase (EC 2.4.2.26). Genes: Xylt1 (GYMTIB_R04926, A0A7L1BBJ7), Xylt2 (GYMTIB_R10732, A0A7L1BE46)
  L-seryl-[protein] + UDP-alpha-D-xylose = 3-O-(beta-D-xylosyl)-L-seryl-[protein] + UDP + H(+) [RHEA:50192]

Pathway: chondroitin sulfate biosynthesis (glycan metabolism) in Gymnorhina tibicen.
